(R)-pantothenate biosynthesis in Kordia algicida OT-1

Class: Cofactor biosynthesis. Proteins placed by automatic annotation (unreviewed entries).

Sub-pathway: (R)-pantoate from 3-methyl-2-oxobutanoate
Step 1 of 2: 3-methyl-2-oxobutanoate hydroxymethyltransferase (EC 2.1.2.11). Genes: panB (KAOT1_03497, A9DVM8)
  (6R)-5,10-methylene-5,6,7,8-tetrahydrofolate + 3-methyl-2-oxobutanoate + H2O = 2-dehydropantoate + (6S)-5,6,7,8-tetrahydrofolate [RHEA:11824]

Sub-pathway: beta-alanine from L-aspartate
Step 1 of 1: aspartate 1-decarboxylase (EC 4.1.1.11). Genes: panD (KAOT1_15007, A9DLC5)
  L-aspartate + H(+) = beta-alanine + CO2 [RHEA:19497]

Sub-pathway: (R)-pantothenate from (R)-pantoate and beta-alanine
Step 1 of 1: pantoate--beta-alanine ligase (AMP-forming) (EC 6.3.2.1). Genes: panC (KAOT1_15002, A9DLC3)
  (R)-pantoate + beta-alanine + ATP = (R)-pantothenate + AMP + diphosphate + H(+) [RHEA:10912]
